Molybdopterin biosynthesis in Pedobacter polaris

Class: Cofactor biosynthesis. Proteins placed by automatic annotation (unreviewed entries).

Member: molybdopterin adenylyltransferase (EC 2.7.7.75). Genes: FA048_06780 (A0A4V5P081)
  molybdopterin + ATP + H(+) = adenylyl-molybdopterin + diphosphate [RHEA:31331]
Member: molybdopterin molybdotransferase (EC 2.10.1.1). Genes: FA048_06805 (A0A4U1CPD6)
  adenylyl-molybdopterin + molybdate = Mo-molybdopterin + AMP + H(+) [RHEA:35047]
Member: GTP 3',8-cyclase (EC 4.1.99.22). Genes: moaA (FA048_06810, A0A4U1CVI3)
  GTP + AH2 + S-adenosyl-L-methionine = (8S)-3',8-cyclo-7,8-dihydroguanosine 5'-triphosphate + 5'-deoxyadenosine + L-methionine + A + H(+) [RHEA:49576]
